One subsystem of Gut microbiome atlas model msp_0309, a genome-scale metabolic model of unclassified Blautia (metagenomic species pangenome msp_0309): 14 reactions.
The model file names no subsystems; reactions are grouped by the subsystem or pathway that their identifiers have in BiGG, VMH, KEGG or MetaCyc, so a group may be only a fragment of its pathway.

reaction | equation | compartment | EC | gene rule | PMID
1-(5-Phospho-D-ribosyl)-ATP:pyrophosphate phosphoribosyl-transferase | ATP + PRPP -> PPi + Phosphoribosyl-ATP | cytosol | 2.4.2.17 | - | -
Phosphoribosyl-ATP pyrophosphohydrolase | H2O + Phosphoribosyl-ATP -> PPi + Phosphoribosyl-AMP | cytosol | 3.6.1.31 | - | -
1-(5-phospho-D-ribosyl)-AMP 1,6-hydrolase | H2O + Phosphoribosyl-AMP <-> phosphoribosylformiminoaicar-phosphate | cytosol | 3.5.4.19 | - | -
N-(5'-Phospho-D-ribosylformimino)-5-amino-1- | phosphoribosylformiminoaicar-phosphate <-> phosphoribulosylformimino-AICAR-phosphate | cytosol | 5.3.1.16 | - | -
Imidazole-glycerol-3-phosphate synthase | L-Glutamine + phosphoribulosylformimino-AICAR-phosphate -> L-Glutamate + H+ + D-erythro-imidazol-glycerol-phosphate + AICAR | cytosol | 2.4.2.-, 4.1.3.-, 4.3.2.10 | - | -
N-Formimino-L-glutamate formiminohydrolase | L-Glutamate + Formamide -> H2O + N-Formimino-L-glutamate | cytosol | 3.5.3.8 | - | -
5-Formiminotetrahydrofolate:L-glutamate N-formiminotransferase | L-Glutamate + 5-Formiminotetrahydrofolate <-> Tetrahydrofolate + N-Formimino-L-glutamate | cytosol | 2.1.2.5 | - | -
5-Amino-2-oxopentanoate:2-oxoglutarate aminotransferase | 2-Oxoglutarate + L-histidinol-phosphate <-> L-Glutamate + imidazole acetol-phosphate | cytosol | 2.6.1.9 | - | -
D-erythro-1-(Imidazol-4-yl)glycerol 3-phosphate hydro-lyase | D-erythro-imidazol-glycerol-phosphate -> H2O + imidazole acetol-phosphate | cytosol | 4.2.1.19 | - | -
L-Histidine ammonia-lyase | L-Histidine <-> NH3 + Urocanate | cytosol | 4.3.1.3 | - | -
4-imidazolone-5-propanoate amidohydrolase | H2O + 4-Imidazolone-5-propanoate -> N-Formimino-L-glutamate | cytosol | 3.5.2.7 | - | -
4,5-Dihydro-4-oxo-5-imidazolepropanoate hydro-lyase | 4-Imidazolone-5-propanoate -> H2O + Urocanate | cytosol | 4.2.1.49 | - | -
L-Histidinol-phosphate phosphohydrolase | H2O + L-histidinol-phosphate -> Phosphate + H+ + L-Histidinol | cytosol | 3.1.3.15 | - | -
Imidazole acetaldehyde:NAD+ oxidoreductase | H2O + NAD + Imidazole acetaldehyde -> NADH + 2 H+ + 4-Imidazoleacetate | cytosol | 1.2.1.3 | - | -

Subsystem: Histidine metabolism